AMP biosynthesis via de novo pathway in Thermosulfuriphilus ammonigenes

Class: Purine metabolism. Proteins placed by automatic annotation (unreviewed entries).

Sub-pathway: AMP from IMP
Step 1 of 2: adenylosuccinate synthase (EC 6.3.4.4). Genes: purA (G4V39_11090, A0A6G7PZB7)
  IMP + L-aspartate + GTP = N(6)-(1,2-dicarboxyethyl)-AMP + GDP + phosphate + 2 H(+) [RHEA:15753]
Step 2 of 2: adenylosuccinate lyase (EC 4.3.2.2). Genes: G4V39_06225 (A0A6G7PWU4)
  (2S)-2-[5-amino-1-(5-phospho-beta-D-ribosyl)imidazole-4-carboxamido]succinate = 5-amino-1-(5-phospho-beta-D-ribosyl)imidazole-4-carboxamide + fumarate [RHEA:23920]
  N(6)-(1,2-dicarboxyethyl)-AMP = fumarate + AMP [RHEA:16853]
